Peptidoglycan recycling in Flavobacterium branchiophilum FL-15

Class: Cell wall biogenesis. Proteins placed by automatic annotation (unreviewed entries).

Member: anhydro-N-acetylmuramic acid kinase (EC 2.7.1.170). Genes: anmK (FBFL15_1097, G2YZT3)
  1,6-anhydro-N-acetyl-beta-muramate + ATP + H2O = N-acetyl-D-muramate 6-phosphate + ADP + H(+) [RHEA:24952]
